Central Metabolism in Salinispira pacifica L21 RPul D2
Subsystem of EMBL GEMs Salinispira pacifica L21 RPul D2, a genome-scale metabolic model of Salinispira pacifica L21 RPul D2. It holds 4 reactions and 4 genes.
The model file names no subsystems; reactions are grouped by the subsystem or pathway that their identifiers have in BiGG, VMH, KEGG or MetaCyc, so a group may be only a fragment of its pathway.

1. Inositol 2-dehydrogenase, EC 1.1.1.18
   Myo-Inositol + NAD+ → H+ + NADH + 2-Inosose  (cytosol)
   Genes: WP_041401679.1

2. 3-oxoacid CoA-transferase (Succinyl-CoA: acetoacetate), EC 2.8.3.5
   Acetoacetate + Succinyl-CoA → Acetoacetyl-CoA + Succinate  (cytosol)
   Genes: WP_024268263.1

3. Pyruvate synthase
   CoA + Pyruvate + Ferredoxin (oxidized form 4:2) → Acetyl-CoA + CO2 + H+ + Ferredoxin (reduced form 4:2)  (cytosol)
   Genes: WP_024269176.1

4. Pyruvate,phosphate dikinase., EC 2.7.9.1
   ATP + Phosphate + Pyruvate → AMP + H+ + Phosphoenolpyruvate + Diphosphate  (cytosol)
   Genes: WP_024267287.1